Nitrate reduction (assimilation) in Pseudomonas poae

Class: Nitrogen metabolism. Proteins placed by automatic annotation (unreviewed entries).

Other members. Genes: CQZ99_12600 (A0A2S9ESU0)
